Pathway: Pyrimidine metabolism - Cyanobacterium stanieri
KEGG pathway csn00240
Organism: Cyanobacterium stanieri (Prokaryotes > Bacteria > Cyanobacteriota > Cyanobacterium)
Projected from a reference pathway through KEGG orthologs, so not all of it need apply to this organism.
Class: Metabolism > Nucleotide metabolism

## Pyrimidine ribonucleotide biosynthesis, UMP => UDP/UTP,CDP/CTP (module M00052, complete in this genome)
1. UMP <=> UDP. ATP + UMP <=> ADP + UDP (R00158, EC 2.7.4.22). Catalysed by uridylate kinase: Cyast_1501.
2. UDP <=> UTP. ATP + UDP <=> ADP + UTP (R00156, EC 2.7.4.6). Catalysed by nucleoside-diphosphate kinase: Cyast_0530.
3. UTP => CTP. ATP + UTP + Ammonia <=> ADP + Orthophosphate + CTP (R00571, EC 6.3.4.2). Catalysed by CTP synthase: Cyast_2220. Alternatively: ATP + UTP + L-Glutamine + H2O <=> ADP + Orthophosphate + CTP + L-Glutamate (R00573, EC 6.3.4.2). Catalysed by CTP synthase: Cyast_2220.
4. CTP <=> CDP. ATP + CDP <=> ADP + CTP (R00570, EC 2.7.4.6). Catalysed by nucleoside-diphosphate kinase: Cyast_0530.

## Deoxyribonucleotide biosynthesis, ADP/GDP/CDP/UDP => dATP/dGTP/dCTP/dUTP (module M00053, complete in this genome)
1. ADP => dADP. dADP + Thioredoxin disulfide + H2O <=> Thioredoxin + ADP (R02017, EC 1.17.4.1). Catalysed by ribonucleoside-diphosphate reductase alpha chain: Cyast_1525; ribonucleoside-diphosphate reductase beta chain: Cyast_1874.
2. dADP => dATP. ATP + dADP <=> ADP + dATP (R01137, EC 2.7.4.6). Catalysed by nucleoside-diphosphate kinase: Cyast_0530.
3. New starting compound: GDP => dGDP. dGDP + Thioredoxin disulfide + H2O <=> GDP + Thioredoxin (R02019, EC 1.17.4.1). Catalysed by ribonucleoside-diphosphate reductase alpha chain: Cyast_1525; ribonucleoside-diphosphate reductase beta chain: Cyast_1874.
4. dGDP => dGTP. ATP + dGDP <=> ADP + dGTP (R01857, EC 2.7.4.6). Catalysed by nucleoside-diphosphate kinase: Cyast_0530.
5. New starting compound: CDP => dCDP. dCDP + Thioredoxin disulfide + H2O <=> Thioredoxin + CDP (R02024, EC 1.17.4.1). Catalysed by ribonucleoside-diphosphate reductase alpha chain: Cyast_1525; ribonucleoside-diphosphate reductase beta chain: Cyast_1874.
6. dCDP <=> dCTP. ATP + dCDP <=> ADP + dCTP (R02326, EC 2.7.4.6). Catalysed by nucleoside-diphosphate kinase: Cyast_0530.
7. New starting compound: UDP => dUDP. dUDP + Thioredoxin disulfide + H2O <=> Thioredoxin + UDP (R02018, EC 1.17.4.1). Catalysed by ribonucleoside-diphosphate reductase alpha chain: Cyast_1525; ribonucleoside-diphosphate reductase beta chain: Cyast_1874.
8. dUDP <=> dUTP. ATP + dUDP <=> ADP + dUTP (R02331, EC 2.7.4.6). Catalysed by nucleoside-diphosphate kinase: Cyast_0530.

## De novo pyrimidine biosynthesis, glutamine (+ PRPP) => UMP (module M00051, partly present)
1. L-Glutamine => Carbamoyl phosphate. 2 ATP + L-Glutamine + HCO3- + H2O <=> 2 ADP + Orthophosphate + L-Glutamate + Carbamoyl phosphate (R00575, EC 6.3.5.5). Catalysed by carbamoyl-phosphate synthase large subunit: Cyast_0485; carbamoyl-phosphate synthase small subunit: Cyast_1587.
2. Carbamoyl phosphate => N-Carbamoyl-L-aspartate. Carbamoyl phosphate + L-Aspartate <=> Orthophosphate + N-Carbamoyl-L-aspartate (R01397, EC 2.1.3.2). Catalysed by aspartate carbamoyltransferase catalytic subunit: Cyast_1752.
3. N-Carbamoyl-L-aspartate <=> (S)-Dihydroorotate. (S)-Dihydroorotate + H2O <=> N-Carbamoyl-L-aspartate (R01993, EC 3.5.2.3). Catalysed by dihydroorotase: Cyast_1277, Cyast_2647.
4. (S)-Dihydroorotate <=> Orotate. (S)-Dihydroorotate + Quinone <=> Orotate + Hydroquinone (R01868, EC 1.3.5.2). Catalysed by dihydroorotate dehydrogenase: Cyast_1110.
5. Orotate + 5-Phospho-alpha-D-ribose 1-diphosphate <=> Orotidine 5'-phosphate. Orotidine 5'-phosphate + Diphosphate <=> Orotate + 5-Phospho-alpha-D-ribose 1-diphosphate (R01870, EC 2.4.2.10). Catalysed by orotate phosphoribosyltransferase: Cyast_0166.
6. Orotidine 5'-phosphate => UMP. Orotidine 5'-phosphate <=> UMP + CO2 (R00965, EC 4.1.1.23). Catalysed by orotidine-5'-phosphate decarboxylase: Cyast_2015.

## Pyrimidine deoxyribonucleotide biosynthesis, UDP => dTTP (module M00938, partly present)
1. UDP => dUDP. Reaction R02018 (Cyast_1525, Cyast_1874), as in step 7 of module M00053.
2. dUDP <=> dUTP. Reaction R02331 (Cyast_0530), as in step 8 of module M00053.
3. dUTP => dUMP. Reaction R02100. No gene is listed for this step.
4. dUMP => dTMP. 5,10-Methylenetetrahydrofolate + dUMP + NADPH + H+ <=> Tetrahydrofolate + dTMP + NADP+ (R06613, EC 2.1.1.148). Catalysed by thymidylate synthase (FAD): Cyast_0688.
5. dTMP => dTDP. ATP + dTMP <=> ADP + dTDP (R02094, EC 2.7.4.9). Catalysed by dTMP kinase: Cyast_2539.
6. dTDP <=> dTTP. ATP + dTDP <=> ADP + dTTP (R02093, EC 2.7.4.6). Catalysed by nucleoside-diphosphate kinase: Cyast_0530.

## Further reactions
Uracil => UMP. UMP + Diphosphate <=> Uracil + 5-Phospho-alpha-D-ribose 1-diphosphate (R00966, EC 2.4.2.9). Catalysed by uracil phosphoribosyltransferase: Cyast_0160; pyrimidine operon attenuation protein / uracil phosphoribosyltransferase: Cyast_0744.
UMP => Uridine. UMP + H2O <=> Uridine + Orthophosphate (R00963, EC 3.1.3.5). Catalysed by 5'/3'-nucleotidase: Cyast_0616, Cyast_2756.
dUMP => dUDP. ATP + dUMP <=> ADP + dUDP (R02098, EC 2.7.4.9). Catalysed by dTMP kinase: Cyast_2539.
dUMP => Deoxyuridine. dUMP + H2O <=> Deoxyuridine + Orthophosphate (R02102, EC 3.1.3.5). Catalysed by 5'/3'-nucleotidase: Cyast_0616, Cyast_2756.
dTMP => Thymidine. dTMP + H2O <=> Thymidine + Orthophosphate (R01569, EC 3.1.3.5). Catalysed by 5'/3'-nucleotidase: Cyast_0616, Cyast_2756.
dTTP => dTMP. dTTP + H2O <=> dTMP + Diphosphate (R11323, EC 3.6.1.-). Catalysed by nucleoside triphosphate pyrophosphatase: Cyast_0179.
UTP => UMP. UTP + H2O <=> UMP + Diphosphate (R00662, EC 3.6.1.-). Catalysed by nucleoside triphosphate pyrophosphatase: Cyast_0179.
CTP => CMP. CTP + H2O <=> CMP + Diphosphate (R00515, EC 3.6.1.-). Catalysed by nucleoside triphosphate pyrophosphatase: Cyast_0179.
Cytosine => Uracil. Cytosine + H2O <=> Uracil + Ammonia (R00974, EC 3.5.4.1). Catalysed by cytosine/creatinine deaminase: Cyast_1492.
CMP => Cytidine. CMP + H2O <=> Cytidine + Orthophosphate (R00511, EC 3.1.3.5). Catalysed by 5'/3'-nucleotidase: Cyast_0616, Cyast_2756.
CMP <=> CDP. ATP + CMP <=> ADP + CDP (R00512, EC 2.7.4.25). Catalysed by pantoate ligase / CMP/dCMP kinase: Cyast_1414.
dCMP => dUMP. dCMP + H2O <=> dUMP + Ammonia (R01663, EC 3.5.4.12). Catalysed by dCMP deaminase: Cyast_0396.
dCMP => Deoxycytidine. dCMP + H2O <=> Deoxycytidine + Orthophosphate (R01664, EC 3.1.3.5). Catalysed by 5'/3'-nucleotidase: Cyast_0616, Cyast_2756.
dCMP <=> dCDP. ATP + dCMP <=> ADP + dCDP (R01665, EC 2.7.4.25). Catalysed by pantoate ligase / CMP/dCMP kinase: Cyast_1414.
2'-Deoxy-5-hydroxymethylcytidine-5'-diphosphate => 2'-Deoxy-5-hydroxymethylcytidine-5'-triphosphate. 2'-Deoxy-5-hydroxymethylcytidine-5'-diphosphate + ATP <=> 2'-Deoxy-5-hydroxymethylcytidine-5'-triphosphate + ADP (R00139, EC 2.7.4.6). Catalysed by nucleoside-diphosphate kinase: Cyast_0530.
5-Methylcytosine => Thymine. 5-Methylcytosine + H2O <=> Thymine + Ammonia (R01411, EC 3.5.4.1). Catalysed by cytosine/creatinine deaminase: Cyast_1492.
3'-UMP => Uridine. 3'-UMP + H2O <=> Uridine + Orthophosphate (R01877, EC 3.1.3.6). Catalysed by 5'/3'-nucleotidase: Cyast_0616, Cyast_2756.
3'-CMP => Cytidine. 3'-CMP + H2O <=> Cytidine + Orthophosphate (R02370, EC 3.1.3.6). Catalysed by 5'/3'-nucleotidase: Cyast_0616, Cyast_2756.

## Modules complete in this genome
Pyrimidine ribonucleotide biosynthesis, UMP => UDP/UTP,CDP/CTP (M00052)
Deoxyribonucleotide biosynthesis, ADP/GDP/CDP/UDP => dATP/dGTP/dCTP/dUTP (M00053)
